Cytosolic sulfonation of small molecules

Organism: Caenorhabditis elegans
Source: Reactome R-CEL-156584; GO: 3'-phosphoadenosine 5'-phosphosulfate metabolic process (GO:0050427)

Inferred computationally, by protein orthology, from the curated human pathway; names of forms and residue numbers follow that pathway's proteins.

References, PMID: 10503886, 16322073, 15167709, 11154739, 9034160, 12372849

Parent pathway: Phase II - Conjugation of compounds

Steps, following the curated links (steps without a link are placed after those that make their inputs):

Reaction 1: estrone + PAPS => estrone 3-sulfate + PAP
Reaction: PAPS + E1 -> PAP + E1S
Takes place in: cytosol
Catalysed by: SULT2A1 dimer, estrone sulfotransferase activity (EC 2.8.2.4)
Where:
  PAPS = 3'-phosphonato-5'-adenylyl sulfate(4-)
  E1 = estrone
  PAP = adenosine 3',5'-bismonophosphate(4-)
  E1S = estrone 3-sulfate(1-)
  SULT2A1 dimer = complex of 2 SULT2A1 (ssu-1)
References, PMID: 7779757, 8185618, 7678732
Follows, from another pathway: adenylyl sulfate (APS) + ATP => PAPS + ADP (in Transport and metabolism of PAPS)
Next: step 11

Reaction 2: lithocholate + PAPS => lithocholate sulfate + PAP
Reaction: PAPS + LCA -> lithocholate sulfate + PAP
Takes place in: cytosol
Catalysed by: SULT2A1 dimer, sulfotransferase activity (EC 2.8.2)
Where:
  LCA = lithocholate
References, PMID: 2268288
Follows, from another pathway: adenylyl sulfate (APS) + ATP => PAPS + ADP (in Transport and metabolism of PAPS)
Next: step 11

Reaction 3: SULTs transfer (SO4)2- group to PREG
Reaction: PREG + PAPS -> PREGS + PAP
Takes place in: cytosol
Catalysed by: SULT2B1-2 dimer, steroid sulfotransferase activity (EC 2.8.2.15)
Where:
  PREG = pregnenolone
  PREGS = pregnenolone sulfate
  SULT2B1-2 dimer = complex of 2 SULT2B1-2 (ssu-1)
References, PMID: 12145317, 11457664
Follows, from another pathway: adenylyl sulfate (APS) + ATP => PAPS + ADP (in Transport and metabolism of PAPS)
Next: step 11

Reaction 4: SULTs transfer (SO4)2- group to 27HCHOL
Reaction: PAPS [cytosol] + 27HCHOL [endoplasmic reticulum membrane] -> 27HCHOL3S [cytosol] + PAP [cytosol]
Catalysed by: SULT2B1-2 dimer [cytosol], alcohol sulfotransferase activity (EC 2.8.2.2)
Where:
  27HCHOL = 26-hydroxycholesterol
  27HCHOL3S = 26-hydroxycholesterol 3-sulfate
References, PMID: 11416019
Follows, from another pathway: adenylyl sulfate (APS) + ATP => PAPS + ADP (in Transport and metabolism of PAPS)
Next: step 11

Reaction 5: IMPAD1 hydrolyses PAP to AMP
Reaction: PAP + H2O -> Pi + AMP
Takes place in: Golgi lumen
Catalysed by: IMPAD1:Mg2+, 3'(2'),5'-bisphosphate nucleotidase activity (EC 3.1.3.7)
Negative regulators: Li+
Where:
  IMPAD1:Mg2+ = complex of IMPAD1 (gpap-1), Mg2+
  Li+ = lithium(1+)
References, PMID: 23479625

Reaction 6: 3,3'-diiodothyronine + PAPS => 3,3'-diiodothyronine 4-sulfate + PAP
Reaction: PAPS + 3,3'-diiodothyronine -> 3,3'-diiodothyronine 4-sulfate + PAP
Takes place in: cytosol
Catalysed by: SULT dimers (T2), aryl sulfotransferase activity (EC 2.8.2.1)
Where:
  3,3'-diiodothyronine 4-sulfate = 3,3'-diiodo-L-thyronine sulfate
  SULT dimers (T2) = any of SULT2A1 dimer, SULT6B1 dimer
  SULT6B1 dimer = complex of 2 SULT6B1 (ssu-1)
References, PMID: 11739018, 11077054, 9463486, 10199779, 10512730
Follows, from another pathway: adenylyl sulfate (APS) + ATP => PAPS + ADP (in Transport and metabolism of PAPS)
Next: step 11

Reaction 7: 3,5,3'-triiodothyronine + PAPS => 3,5,3'-triiodothyronine 4-sulfate + PAP
Reaction: PAPS + T3 -> 3,5,3'-triiodothyronine 4-sulfate + PAP
Takes place in: cytosol
Catalysed by: SULT dimers (T2), aryl sulfotransferase activity (EC 2.8.2.1)
Where:
  T3 = 3,3',5-triiodo-L-thyronine zwitterion
  3,5,3'-triiodothyronine 4-sulfate = 3,3',5-triiodo-L-thyronine sulfate
References, PMID: 11739018, 11077054, 9463486, 10199779, 8126143, 12039030, 10512730
Follows, from another pathway: adenylyl sulfate (APS) + ATP => PAPS + ADP (in Transport and metabolism of PAPS)
Next: step 11

Reaction 8: cholesterol + PAPS => cholesterol sulfate + PAP
Reaction: PAPS + CHOL -> PAP + cholesterol sulfate
Takes place in: cytosol
Catalysed by: SULT2B1-2 dimer, alcohol sulfotransferase activity (EC 2.8.2.2)
Where:
  CHOL = cholesterol
References, PMID: 12145317, 12730293, 11416019
Follows, from another pathway: adenylyl sulfate (APS) + ATP => PAPS + ADP (in Transport and metabolism of PAPS)
Next: step 11

Reaction 9: taurolithocholate + PAPS => taurolithocholate sulfate + PAP
Reaction: PAPS + taurolithocholate -> taurolithocholate sulfate + PAP
Takes place in: cytosol
Catalysed by: SULT2A1 dimer, sulfotransferase activity (EC 2.8.2)
Where:
  taurolithocholate sulfate = taurolithocholic acid sulfate
References, PMID: 2268288
Follows, from another pathway: adenylyl sulfate (APS) + ATP => PAPS + ADP (in Transport and metabolism of PAPS)
Next: step 11

Reaction 10: dehydroepiandrosterone (DHEA) + PAPS => DHEA sulfate + PAP
Reaction: DHEA + PAPS -> DHEA-SO4 + PAP
Takes place in: cytosol
Catalysed by: SULTs active on DHEA, steroid sulfotransferase activity (EC 2.8.2.15)
Where:
  DHEA = dehydroepiandrosterone
  DHEA-SO4 = dehydroepiandrosterone sulfate(1-)
  SULTs active on DHEA = any of SULT2A1 dimer, SULT2B1-2 dimer
References, PMID: 2268288, 8185618, 11457664
Follows, from another pathway: adenylyl sulfate (APS) + ATP => PAPS + ADP (in Transport and metabolism of PAPS)
Next: step 11

Reaction 11: Adenosine 3',5'-bisphosphate (PAP) + H2O => AMP + orthophosphate
Reaction: PAP + H2O -> Pi + AMP
Takes place in: cytosol
Catalysed by: BPNT1 (bpnt-1), 3'(2'),5'-bisphosphate nucleotidase activity (EC 3.1.3.7)
References, PMID: 10224133

Reaction 12: ABHD14B hydrolyses PNPB
Reaction: H2O + PNPB -> BUT + PNP
Takes place in: cytosol
Catalysed by: abhd-14, hydrolase activity (EC 3)
Where:
  PNPB = p-nitrophenyl butyrate
  BUT = butyrate
  PNP = 4-nitrophenol
References, PMID: 14672934

Members (4): abhd-14, bpnt-1, gpap-1, ssu-1